Riboflavin biosynthesis in Chryseobacterium oranimense

Class: Cofactor biosynthesis. Proteins placed by automatic annotation (unreviewed entries).

Sub-pathway: 2-hydroxy-3-oxobutyl phosphate from D-ribulose 5-phosphate
Step 1 of 1: 3,4-dihydroxy-2-butanone-4-phosphate synthase (EC 4.1.99.12). Genes: ribB (SAMN05421866_3541, A0A1M5VC87)
  D-ribulose 5-phosphate = (2S)-2-hydroxy-3-oxobutyl phosphate + formate + H(+) [RHEA:18457]

Sub-pathway: 5-amino-6-(D-ribitylamino)uracil from GTP
Step 1 of 4: GTP cyclohydrolase II (EC 3.5.4.25). Genes: ribA (SAMN05421866_1498, A0A1M5NLT0)
  GTP + 4 H2O = 2,5-diamino-6-hydroxy-4-(5-phosphoribosylamino)-pyrimidine + formate + 2 phosphate + 3 H(+) [RHEA:23704]
Step 2 of 4: diaminohydroxyphosphoribosylaminopyrimidine deaminase (EC 3.5.4.26); 5-amino-6-(5-phosphoribosylamino)uracil reductase (EC 1.1.1.193). Genes: SAMN05421866_4034 (A0A1M5WIB4)
  2,5-diamino-6-hydroxy-4-(5-phosphoribosylamino)-pyrimidine + H2O + H(+) = 5-amino-6-(5-phospho-D-ribosylamino)uracil + NH4(+) [RHEA:21868]
  5-amino-6-(5-phospho-D-ribitylamino)uracil + NADP(+) = 5-amino-6-(5-phospho-D-ribosylamino)uracil + NADPH + H(+) [RHEA:17845]

Sub-pathway: riboflavin from 2-hydroxy-3-oxobutyl phosphate and 5-amino-6-(D-ribitylamino)uracil
Step 1 of 2: 6,7-dimethyl-8-ribityllumazine synthase (EC 2.5.1.78). Genes: ribH (SAMN05421866_1897, A0A1M5PQF6)
  (2S)-2-hydroxy-3-oxobutyl phosphate + 5-amino-6-(D-ribitylamino)uracil = 6,7-dimethyl-8-(1-D-ribityl)lumazine + phosphate + 2 H2O + H(+) [RHEA:26152]

Not placed at a step:
Other members. Genes: SAMN05421866_3695 (A0A1M5VML6)
